Transport in Serinicoccus profundi MCCC 1A05965
Subsystem of EMBL GEMs Serinicoccus profundi MCCC 1A05965, a genome-scale metabolic model of Serinicoccus profundi MCCC 1A05965. It holds 48 reactions and 48 genes.
The model file names no subsystems; reactions are grouped by the subsystem or pathway that their identifiers have in BiGG, VMH, KEGG or MetaCyc, so a group may be only a fragment of its pathway.

reaction | equation | compartment | EC | gene rule | PMID
2 Phosphoglycolate transport inout via proton symport | H+ [extracellular space] + 2-Phosphoglycolate [extracellular space] ⇌ 2-Phosphoglycolate [cytosol] + H+ [cytosol] | several | - | - | -
L arabinitol transport via passive diffusion | L Arabinitol [extracellular space] ⇌ L Arabinitol [cytosol] | several | - | - | -
ACYSBMNt | Acetyl-cystine-bimane [cytosol] ⇌ Acetyl-cystine-bimane [extracellular space] | several | - | - | -
L-arabinose transport via ABC system | ATP [cytosol] + H2O [cytosol] + L-Arabinose [extracellular space] → ADP [cytosol] + L-Arabinose [cytosol] + H+ [cytosol] + Phosphate [cytosol] | several | 3.6.3.17 | WP_010147323.1 | -
Beta Alanine transport in via proton symport | Beta-Alanine [extracellular space] + H+ [extracellular space] → Beta-Alanine [cytosol] + H+ [cytosol] | several | - | - | -
BMNt | Bimane [cytosol] ⇌ Bimane [extracellular space] | several | - | - | -
Cadmium transport out via ABC system | ATP [cytosol] + Cadmium [cytosol] + H2O [cytosol] → ADP [cytosol] + H+ [cytosol] + Phosphate [cytosol] + Cadmium [extracellular space] | several | 3.6.3.46 | WP_010148051.1 | -
Cadminum transport out via antiport | Cadmium [cytosol] + H+ [extracellular space] + Potassium [extracellular space] → H+ [cytosol] + Potassium [cytosol] + Cadmium [extracellular space] | several | - | WP_006593157.1 | -
Oligo-cellulose (6) transport via ABC system | ATP [cytosol] + H2O [cytosol] + Cellulose (n=6 repeating units) [extracellular space] → ADP [cytosol] + H+ [cytosol] + Phosphate [cytosol] + Cellulose (n=6 repeating units) [cytosol] | several | - | - | -
Choline transport via ABC system | ATP [cytosol] + H2O [cytosol] + Choline [extracellular space] → ADP [cytosol] + Choline [cytosol] + H+ [cytosol] + Phosphate [cytosol] | several | - | WP_010145963.1 and WP_010145964.1 and WP_010145965.1 and WP_010145966.1 | -
Citrate transport in via Ca complex | Calcium [extracellular space] + Citrate [extracellular space] + H+ [extracellular space] → Calcium [cytosol] + Citrate [cytosol] + H+ [cytosol] | several | - | - | -
Chloride transport via proton antiport (2:1) (periplasm) | H+ [cytosol] + 2 Chloride [extracellular space] ⇌ 2 Chloride [cytosol] + H+ [extracellular space] | several | - | - | -
Cobalt (Co+2) transport via diffusion (extracellular to cytoplasm) | Co2+ [cytosol] ⇌ Co2+ [extracellular space] | several | - | - | -
Cytidine transport in via proton symport | Cytidine [extracellular space] + H+ [extracellular space] → Cytidine [cytosol] + H+ [cytosol] | several | - | WP_010146212.1 | -
Dextrin transport in via proton symport | H+ [extracellular space] + Dextrin [extracellular space] → H+ [cytosol] + Dextrin [cytosol] | several | - | - | -
Iron (II) transport via ABC system | ATP [cytosol] + H2O [cytosol] + Fe2+ [extracellular space] → ADP [cytosol] + Fe2+ [cytosol] + H+ [cytosol] + Phosphate [cytosol] | several | - | WP_010147608.1 or (WP_010148985.1 and WP_010148986.1 and WP_010148988.1) | -
D-fructose transport in via proton symport (periplasm) | D-Fructose [periplasm] + H+ [periplasm] → D-Fructose [cytosol] + H+ [cytosol] | several | - | WP_010149461.1 | -
D gluconate transport via proton symport | H+ [extracellular space] + D Gluconate [extracellular space] → H+ [cytosol] + D Gluconate [cytosol] | several | - | WP_010148955.1 | -
D-glucuronate transport via proton symport, reversible | D-Glucuronate [extracellular space] + H+ [extracellular space] ⇌ D-Glucuronate [cytosol] + H+ [cytosol] | several | - | - | -
L-glutamine transport via ABC system | ATP [cytosol] + H2O [cytosol] + L-Glutamine [extracellular space] → ADP [cytosol] + L-Glutamine [cytosol] + H+ [cytosol] + Phosphate [cytosol] | several | 3.6.3.21 | WP_010146537.1 and WP_010146539.1 and WP_010147646.1 and WP_081480471.1 | -
L-glutamate transport via ABC system | ATP [cytosol] + H2O [cytosol] + L-Glutamate [extracellular space] → ADP [cytosol] + L-Glutamate [cytosol] + H+ [cytosol] + Phosphate [cytosol] | several | 3.6.3.21 | WP_010147647.1 and WP_010148018.1 | -
Glycine betaine transport via ABC system | ATP [cytosol] + H2O [cytosol] + Glycine betaine [extracellular space] → ADP [cytosol] + Glycine betaine [cytosol] + H+ [cytosol] + Phosphate [cytosol] | several | - | (WP_010149016.1 and WP_010149017.1 and WP_081480632.1) or (WP_010145963.1 and WP_010145964.1 and WP_010145965.1 and WP_010145966.1) | -
Glycine betaine transport via proton symport, reversible | Glycine betaine [extracellular space] + H+ [extracellular space] ⇌ Glycine betaine [cytosol] + H+ [cytosol] | several | - | WP_010148553.1 or WP_081480437.1 | -
Glycerol transport via uniport (facilitated diffusion) | Glycerol [extracellular space] → Glycerol [cytosol] | several | - | WP_010147642.1 | -
Hexadecanoate transport via proton symport | H+ [periplasm] + Hexadecanoate (n-C16:0) [periplasm] → H+ [cytosol] + Hexadecanoate (n-C16:0) [cytosol] | several | - | WP_081480643.1 | -
Inositol transport in via proton symport | H+ [extracellular space] + Myo-Inositol [extracellular space] ⇌ H+ [cytosol] + Myo-Inositol [cytosol] | several | - | - | -
Potassium transport via uniport (facilitated diffusion) | Potassium [extracellular space] → Potassium [cytosol] | several | - | WP_010146437.1 | -
L lysine transport out via proton antiport reversible | L-Lysine [cytosol] + H+ [extracellular space] → H+ [cytosol] + L-Lysine [extracellular space] | several | - | WP_010147172.1 | -
Malate HNa lactate antiporter | L-Lactate [cytosol] + Sodium [cytosol] + 2 H+ [extracellular space] + L-Malate [extracellular space] → 2 H+ [cytosol] + L-Malate [cytosol] + L-Lactate [extracellular space] + Sodium [extracellular space] | several | - | WP_010146902.1 | -
MALTHPabc | ATP [cytosol] + H2O [cytosol] + Maltoheptaose [extracellular space] → ADP [cytosol] + H+ [cytosol] + Maltoheptaose [cytosol] + Phosphate [cytosol] | several | - | - | -
Magnesium transport in/out via permease (no H+) | Magnesium [extracellular space] → Magnesium [cytosol] | several | - | WP_010147949.1 | -
Manganese transport in via proton symport | H+ [extracellular space] + Mn2+ [extracellular space] → H+ [cytosol] + Mn2+ [cytosol] | several | - | WP_010146635.1 | -
Nitrate transport in via nitrite antiport | Nitrite [cytosol] + Nitrate [extracellular space] → Nitrate [cytosol] + Nitrite [extracellular space] | several | - | WP_010146611.1 | -
Phosphate transport via ABC system | ATP [cytosol] + H2O [cytosol] + Phosphate [extracellular space] → ADP [cytosol] + H+ [cytosol] + 2 Phosphate [cytosol] | several | 3.6.3.27 | WP_010148314.1 | -
L-proline transport via ABC system | ATP [cytosol] + H2O [cytosol] + L-Proline [extracellular space] → ADP [cytosol] + H+ [cytosol] + Phosphate [cytosol] + L-Proline [cytosol] | several | - | (WP_010149016.1 and WP_010149017.1 and WP_081480632.1) or (WP_010145963.1 and WP_010145964.1 and WP_010145965.1 and WP_010145966.1) | -
Raffinose transport in via proton symport | H+ [extracellular space] + Raffinose [extracellular space] → H+ [cytosol] + Raffinose [cytosol] | several | - | - | -
L-serine transport via ABC system (periplasm) | ATP [cytosol] + H2O [cytosol] + L-Serine [periplasm] → ADP [cytosol] + H+ [cytosol] + Phosphate [cytosol] + L-Serine [cytosol] | several | - | WP_010148557.1 and WP_010148560.1 and WP_029541481.1 and WP_029541484.1 and WP_029541486.1 | -
Sulfate transport in via proton symport | H+ [extracellular space] + Sulfate [extracellular space] → H+ [cytosol] + Sulfate [cytosol] | several | - | WP_010148261.1 | -
Spermidine transport via ABC system | ATP [cytosol] + H2O [cytosol] + Spermidine [extracellular space] → ADP [cytosol] + H+ [cytosol] + Phosphate [cytosol] + Spermidine [cytosol] | several | 3.6.3.31 | - | -
Sucrose transport via PEP:Pyr PTS | Phosphoenolpyruvate [cytosol] + Sucrose [extracellular space] → Pyruvate [cytosol] + Sucrose 6-phosphate [cytosol] | several | - | - | -
Thymidine transport in via proton symport | H+ [extracellular space] + Thymidine [extracellular space] → H+ [cytosol] + Thymidine [cytosol] | several | - | WP_010146212.1 | -
L threonine reversible transport via proton symport | H+ [extracellular space] + L-Threonine [extracellular space] ⇌ H+ [cytosol] + L-Threonine [cytosol] | several | - | WP_010147945.1 | -
Uracil transport in via proton symport | H+ [extracellular space] + Uracil [extracellular space] → H+ [cytosol] + Uracil [cytosol] | several | - | WP_010149156.1 | -
Zinc transport out via antiport | Zinc [cytosol] + H+ [extracellular space] + Potassium [extracellular space] → H+ [cytosol] + Potassium [cytosol] + Zinc [extracellular space] | several | - | WP_006593157.1 | -
Copper transport via ABC system | ATP [cytosol] + H2O [cytosol] + Cu2+ [extracellular space] → ADP [cytosol] + Cu2+ [cytosol] + H+ [cytosol] + Phosphate [cytosol] | several | 3.6.3.4 | WP_010147414.1 | -
Copper export via ATPase | ATP [cytosol] + Cu2+ [cytosol] + H2O [cytosol] → ADP [cytosol] + H+ [cytosol] + Phosphate [cytosol] + Cu2+ [extracellular space] | several | 3.6.3.4 | WP_010147414.1 or WP_010148929.1 | -
D-ribose transport via ABC system | ATP [cytosol] + H2O [cytosol] + D-Ribose [extracellular space] → ADP [cytosol] + H+ [cytosol] + Phosphate [cytosol] + D-Ribose [cytosol] | several | 3.6.3.17 | WP_010146813.1 and WP_010146815.1 and WP_010146816.1 and WP_010146817.1 | -
D ribose transport out via ABC system | ATP [cytosol] + H2O [cytosol] + D-Ribose [cytosol] → ADP [cytosol] + H+ [cytosol] + Phosphate [cytosol] + D-Ribose [extracellular space] | several | - | WP_010146813.1 and WP_010146815.1 and WP_010146816.1 and WP_010146817.1 | -